Ribosome 50S subunit in Dehalococcoides mccartyi 195

Genome GCF_000011905.1 (Chloroflexota); 33 of 33 orthologous groups present.

- RplA, Ribosomal protein L1 (COG0081): DET_RS05150 (WP_010936694.1, 237 aa)
- RplB, Ribosomal protein L2 (COG0090): DET_RS02575 (WP_010936254.1, 274 aa)
- RplC, Ribosomal protein L3 (COG0087): DET_RS02560 (WP_010936251.1, 205 aa)
- RplD, Ribosomal protein L4 (COG0088): DET_RS02565 (WP_010936252.1, 210 aa)
- RplE, Ribosomal protein L5 (COG0094): DET_RS02620 (WP_010936263.1, 179 aa)
- RplF, Ribosomal protein L6P/L9E (COG0097): DET_RS02630 (WP_010936266.1, 182 aa)
- RplI, Ribosomal protein L9 (COG0359): DET_RS02895 (WP_010936318.1, 151 aa)
- RplJ, Ribosomal protein L10 (COG0244): DET_RS05145 (WP_010936693.1, 176 aa)
- RplK, Ribosomal protein L11 (COG0080): DET_RS05160 (WP_010936695.1, 140 aa)
- RplL, Ribosomal protein L7/L12 (COG0222): DET_RS05140 (WP_010936692.1, 124 aa)
- RplM, Ribosomal protein L13 (COG0102): DET_RS02705 (WP_010936282.1, 143 aa)
- RplN, Ribosomal protein L14 (COG0093): DET_RS02610 (WP_010936261.1, 122 aa)
- RplO, Ribosomal protein L15 (COG0200): DET_RS02650 (WP_010936270.1, 153 aa)
- RplP, Ribosomal protein L16/L10AE (COG0197): DET_RS02595 (WP_010936258.1, 149 aa)
- RplQ, Ribosomal protein L17 (COG0203): DET_RS02695 (WP_010936280.1, 117 aa)
- RplR, Ribosomal protein L18 (COG0256): DET_RS02635 (WP_010936267.1, 121 aa)
- RplS, Ribosomal protein L19 (COG0335): DET_RS01910 (WP_010936118.1, 136 aa)
- RplT, Ribosomal protein L20 (COG0292): DET_RS03915 (WP_010936485.1, 119 aa)
- RplU, Ribosomal protein L21 (COG0261): DET_RS06790 (WP_010937013.1, 132 aa)
- RplV, Ribosomal protein L22 (COG0091): DET_RS02585 (WP_010936256.1, 109 aa)
- RplW, Ribosomal protein L23 (COG0089): DET_RS02570 (WP_010936253.1, 94 aa)
- RplX, Ribosomal protein L24 (COG0198): DET_RS02615 (WP_010936262.1, 103 aa)
- RplY, Ribosomal protein L25 (general stress protein Ctc) (COG1825): DET_RS07430 (WP_010937134.1, 218 aa)
- RpmA, Ribosomal protein L27 (COG0211): DET_RS06795 (WP_010937014.1, 84 aa)
- RpmB, Ribosomal protein L28 (COG0227): DET_RS06480 (WP_010936951.1, 62 aa)
- RpmC, Ribosomal protein L29 (COG0255): DET_RS02600 (WP_010936259.1, 65 aa)
- RpmD, Ribosomal protein L30/L7E (COG1841): DET_RS02645 (WP_010936269.1, 60 aa)
- RpmE, Ribosomal protein L31 (COG0254): DET_RS06800 (WP_010937015.1, 68 aa)
- RpmF, Ribosomal protein L32 (COG0333): DET_RS06545 (WP_010936964.1, 72 aa)
- RpmG, Ribosomal protein L33 (COG0267): DET_RS05175 (WP_010936698.1, 55 aa)
- RpmH, Ribosomal protein L34 (COG0230): DET_RS08570 (WP_010936738.1, 46 aa)
- RpmI, Ribosomal protein L35 (COG0291): DET_RS03920 (WP_010936486.1, 67 aa)
- RpmJ, Ribosomal protein L36 (COG0257): DET_RS08525 (WP_010936275.1, 37 aa)
